External stimuli response > gravity > sensing and signalling
Amborella trichopoda, MapMan bin assignment (PLAZA 5.0)

Identifier: 26.3.1
Parent bin: External stimuli response > gravity
Child terms with annotated genes: External stimuli response > gravity > sensing and signalling > signalling protein factor (LAZY) (2); External stimuli response > gravity > sensing and signalling > regulatory protein factor (RLD) (1); External stimuli response > gravity > sensing and signalling > transcription factor (SHR) (2); External stimuli response > gravity > sensing and signalling > transcription factor (SCR) (1); External stimuli response > gravity > sensing and signalling > ubiquitin protein ligase (WAV3) (1); External stimuli response > gravity > sensing and signalling > signalling protein factor (ARG1) (3)

External stimuli response > gravity > sensing and signalling > signalling protein factor (LAZY) (2):
ATR0006G050, ATR0561G225

External stimuli response > gravity > sensing and signalling > regulatory protein factor (RLD) (1):
- ATR0772G069

External stimuli response > gravity > sensing and signalling > transcription factor (SHR) (2):
ATR0743G083, ATR1153G090

External stimuli response > gravity > sensing and signalling > transcription factor (SCR) (1):
- ATR1127G062

External stimuli response > gravity > sensing and signalling > ubiquitin protein ligase (WAV3) (1):
- ATR0767G003

External stimuli response > gravity > sensing and signalling > signalling protein factor (ARG1) (3):
- ATR0706G138
- ATR1125G032
- ATR1149G095
